D-ribose degradation in Actinosynnema pretiosum

Class: Carbohydrate metabolism. Proteins placed by automatic annotation (unreviewed entries).

Sub-pathway: D-ribose 5-phosphate from beta-D-ribopyranose
Step 2 of 2: ribokinase (EC 2.7.1.15). Genes: rbsK (CNX65_34925, A0A290ZFS5)
  D-ribose + ATP = D-ribose 5-phosphate + ADP + H(+) [RHEA:13697]
